L-threonine biosynthesis in Pseudobdellovibrio exovorus JSS

Class: Amino-acid biosynthesis. Proteins placed by automatic annotation (unreviewed entries).

Sub-pathway: L-threonine from L-aspartate
Step 1 of 5: aspartate kinase (EC 2.7.2.4). Genes: A11Q_1247 (M4V8D2), A11Q_561 (M4V9S6)
  L-aspartate + ATP = 4-phospho-L-aspartate + ADP [RHEA:23776]
Step 2 of 5: aspartate-semialdehyde dehydrogenase (EC 1.2.1.11). Genes: asd (A11Q_543, M4V6D4)
  L-aspartate 4-semialdehyde + phosphate + NADP(+) = 4-phospho-L-aspartate + NADPH + H(+) [RHEA:24284]
